A KEGG organism pathway
Organism: Apis cerana (Asiatic honeybee) (Eukaryotes > Animals > Insects > Hymenoptera)
Derived from the reference map by orthology, which does not show that the pathway is active here.

## Genes
* Rpn3 (108001369): probable 26S proteasome non-ATPase regulatory subunit 3 [K03033]
* 108001353: 26S proteasome non-ATPase regulatory subunit 9 [K06693]
* Rpn5 (107992572): 26S proteasome non-ATPase regulatory subunit 12 [K03035]
* Rpn6 (108002648): 26S proteasome non-ATPase regulatory subunit 11 [K03036]
* 107995745: 26S proteasome non-ATPase regulatory subunit 6-like [K03037]
* Rpn7 (107992461): 26S proteasome non-ATPase regulatory subunit 6 [K03037]
* Rpn8 (107998843): 26S proteasome non-ATPase regulatory subunit 7 [K03038]
* Rpn9 (107998890): 26S proteasome non-ATPase regulatory subunit 13 [K03039]
* Rpn11 (108001918): 26S proteasome non-ATPase regulatory subunit 14 [K03030]
* Rpn12 (107995796): 26S proteasome non-ATPase regulatory subunit 8 [K03031]
* Sem1 (108003342): 26S proteasome complex subunit SEM1 [K10881]
* Rpn10 (108000842): 26S proteasome non-ATPase regulatory subunit 4 [K03029]
* Rpn1 (107995852): 26S proteasome non-ATPase regulatory subunit 2 [K03028]
* 108004262: 26S proteasome non-ATPase regulatory subunit 2-like [K03028]
* Rpn2 (107992883): 26S proteasome non-ATPase regulatory subunit 1 [K03032]
* Rpn13 (107996993): LOW QUALITY PROTEIN: proteasomal ubiquitin receptor ADRM1 [K06691]
* Rpt1 (107996987): 26S proteasome regulatory subunit 7 [K03061]
* Rpt2 (108003961): 26S proteasome regulatory subunit 4 [K03062]
* Rpt6 (107997746): 26S proteasome regulatory subunit 8 [K03066]
* Rpt5 (108004401): 26S proteasome regulatory subunit 6A-B [K03065]
* Rpt3 (108003332): 26S proteasome regulatory subunit 6B [K03063]
* REG (108002647): proteasome activator complex subunit 3 [K06698]
* 107994421: proteasome activator complex subunit 4 [K06699]
* 107994013: proteasome subunit alpha type-6 [K02730; EC 3.4.25.1]
* Prosalpha2 (107998425): proteasome subunit alpha type-2 [K02726; EC 3.4.25.1]
* Prosalpha3 (108001383): proteasome subunit alpha type-4 [K02728; EC 3.4.25.1]
* 107998172: proteasome subunit alpha type-7-1-like [K02731; EC 3.4.25.1]
* Prosalpha4 (107998237): proteasome subunit alpha type-7-1 [K02731; EC 3.4.25.1]
* Prosalpha5 (108001410): proteasome subunit alpha type-5 [K02729; EC 3.4.25.1]
* Prosalpha6 (108002012): proteasome subunit alpha type-1 [K02725; EC 3.4.25.1]
* Prosalpha7 (108000537): proteasome subunit alpha type-3 [K02727; EC 3.4.25.1]
* Prosbeta1 (107998394): proteasome subunit beta type-6 [K02738; EC 3.4.25.1]
* Prosbeta2 (107995153): proteasome subunit beta type-7 [K02739; EC 3.4.25.1]
* Prosbeta3 (107998658): proteasome subunit beta type-3 [K02735; EC 3.4.25.1]
* 107995982: proteasome subunit beta type-2-like [K02734; EC 3.4.25.1]
* Prosbeta5 (107996096): proteasome subunit beta type-5 [K02737; EC 3.4.25.1]
* Prosbeta6 (107999323): proteasome subunit beta type-1 [K02732; EC 3.4.25.1]
* Prosbeta7 (107998732): proteasome subunit beta type-4 [K02736; EC 3.4.25.1]
* PI31 (107993298): proteasome inhibitor PI31 subunit isoform X1 [K06700]
* Pomp (107994744): proteasome maturation protein [K11599]

The pathway described above: Proteasome - Apis cerana (Asiatic honeybee)
KEGG pathway acer03050
Class: Genetic Information Processing > Folding, sorting and degradation
